Organism: Amphiprion percula. Proteins placed by automatic annotation (unreviewed entries).

Sub-pathway: pyridoxal 5'-phosphate from pyridoxal
Step 1 of 1: pyridoxal kinase (EC 2.7.1.35). Genes: ENSAPEG00000010835.1 (A0A3P8SU02), ENSAPEG00000011906.1 (A0A3P8SWI5)
  pyridoxal + ATP = pyridoxal 5'-phosphate + ADP + H(+) [RHEA:10224]
  pyridoxine + ATP = pyridoxine 5'-phosphate + ADP + H(+) [RHEA:25108]
  pyridoxamine + ATP = pyridoxamine 5'-phosphate + ADP + H(+) [RHEA:25104]

Not placed at a step:
Other members. Genes: ENSAPEG00000004906.1 (A0A3P8S457)

Pathway: pyridoxal 5'-phosphate salvage (cofactor metabolism) in Amphiprion percula.
